Glyoxylate cycle in Gluconacetobacter johannae

Class: Carbohydrate metabolism. Proteins placed by automatic annotation (unreviewed entries).

Sub-pathway: (S)-malate from isocitrate
Step 2 of 2: malate synthase (EC 2.3.3.9). Genes: glcB (HLH21_04075, A0A7W4J5L2)
  glyoxylate + acetyl-CoA + H2O = (S)-malate + CoA + H(+) [RHEA:18181]
